Poly-(R)-3-hydroxybutanoate biosynthesis in Marine Group I thaumarchaeote SCGC RSA3

Class: Biopolymer metabolism. Proteins placed by automatic annotation (unreviewed entries).

Other members. Genes: SCCGRSA3_01695 (A0A087RWB1), phbC (SCCGRSA3_01696, A0A087RWB2)
